Organism: Rattus norvegicus (translated from human by orthology)
Evidence: text mining, prediction, high-throughput screens or automatic expansion of pathway diagrams; not curated as such by hand

Text-mined or predicted regulation:
Mitf induces transcription of [this gene product] [ExTRI, PAZAR, DoRothEA confidence D; PMID 18644867, 22647378]
Jun (Transcription factor Jun) induces transcription of [this gene product] [ExTRI; PMID 17510397]
Lhx2 induces transcription of [this gene product] [ExTRI; PMID 18644867]
Pitx2 (Pituitary homeobox 2) induces transcription of [this gene product] [ExTRI; PMID 18644867]
Usf2 induces transcription of [this gene product] [ExTRI; PMID 18644867]
Transcription factors without a cited paper, each regulates transcription of [this gene product]: A0A8I5ZMQ8, A6IHU9, E2f4, Ets1, Foxa1, Hnf4a, Prdm14, Tfap2c [PAZAR, DoRothEA confidence D]; Bach2 [ReMap, DoRothEA confidence D]; Gata1, Nrf1 [ENCODE-proximal]; Gata2 [JASPAR, PAZAR, DoRothEA confidence C]; Gata3 [HOCOMOCO, PAZAR, DoRothEA confidence C]

Target: A0A8I6AVX1
Identifier: A0A8I6AVX1